SERBP1
Organism: Homo sapiens
Evidence: text mining, prediction, high-throughput screens or automatic expansion of pathway diagrams; not curated as such by hand
Identifier: Q8NC51
Protein name: SERPINE1 mRNA-binding protein 1

Text-mined or predicted regulation:
- EGF (Pro-epidermal growth factor) acts on SERBP1 [BEL-Large-Corpus; PMID 17081983]
- SRY (Sex-determining region Y protein) induces transcription of SERBP1 [ExTRI; PMID 24407731]
- Transcription factors without a cited paper, each regulates transcription of SERBP1: CTCF [ARACNe-GTEx, PAZAR, DoRothEA confidence D]; E2F1, E2F4 [PAZAR, ReMap, DoRothEA confidence B]; EGR1, ESR1, ETS1, FOXP1, HNF4A, PRDM14, RUNX1, SPI1, STAT1, TFAP2C [PAZAR, DoRothEA confidence D]; FOS, GATA2 [ENCODE-distal]; MYC [ENCODE-proximal]; SIX5 [ReMap, DoRothEA confidence D]
- Phosphorylation at Ser247 by EGF [BEL-Large-Corpus; PMID 17081983]
- Phosphorylation at Ser322 by NEK2 [PhosphoNetworks]